L-arabinose degradation via L-ribulose in Arcticibacter pallidicorallinus

Class: Carbohydrate degradation. Proteins placed by automatic annotation (unreviewed entries).

Sub-pathway: D-xylulose 5-phosphate from L-arabinose (bacterial route)
Step 1 of 3: L-arabinose isomerase (EC 5.3.1.4). Genes: araA (B0I27_105219, A0A2T0U4A5)
  beta-L-arabinopyranose = L-ribulose [RHEA:14821]
Step 2 of 3: ribulokinase (EC 2.7.1.16). Genes: B0I27_105217 (A0A2T0U491)
  L-ribulose + ATP = L-ribulose 5-phosphate + ADP + H(+) [RHEA:22072]
